A KEGG organism pathway
Organism: Thalassolituus hydrocarboniclasticus (Prokaryotes > Bacteria > other Gammaproteobacteria > Thalassolituus)
Derived from the reference map by orthology, which does not show that the pathway is active here.
Only part of this genome's gene assignments is listed here.

## Reactions
* Links L-Aspartate 4-semialdehyde and L-2,4-Diaminobutanoate. L-Glutamate + L-Aspartate 4-semialdehyde <=> 2-Oxoglutarate + L-2,4-Diaminobutanoate (R06977, EC 2.6.1.76). Catalysed by diaminobutyrate-2-oxoglutarate transaminase: ectB (HUF19_00950).

The pathway described above: Biosynthesis of various siderophores - Thalassolituus hydrocarboniclasticus
KEGG pathway twan00975
Class: Metabolism > Biosynthesis of other secondary metabolites
